ZBTB45: predicted functional interactions
Reactome functional interaction network. Organism: Homo sapiens.

- ZBTB45 has a predicted functional interaction (classifier score) with BACH2 (0.93), HIC2 (0.93), KLF16 (0.93), SAP30L (0.92), SNAI3 (0.89), ZBTB10 (0.93), ZBTB2 (0.89), ZBTB20 (0.93), ZBTB26 (0.89), ZBTB34 (0.93), ZBTB37 (0.89), ZBTB4 (0.89), ZBTB42 (0.93), ZBTB49 (0.89), ZBTB5 (0.93), ZBTB7A (0.93), ZBTB8A (0.93), ZNF131 (0.93), ZNF239 (0.89), ZNF263 (0.89), ZNF668 (0.89), ZNF8 (0.90), ZNF91 (0.89).